TRNA-queuosine biosynthesis in Thermosediminibacter litoriperuensis

Class: tRNA modification. Proteins placed by automatic annotation (unreviewed entries).

Member: tRNA-guanosine(34) preQ1 transglycosylase (EC 2.4.2.29). Genes: tgt (LZ11_02276, A0A5S5AGP1)
  7-aminomethyl-7-carbaguanine + guanosine(34) in tRNA = 7-aminomethyl-7-carbaguanosine(34) in tRNA + guanine [RHEA:24104]
Member: S-adenosylmethionine:tRNA ribosyltransferase-isomerase (EC 2.4.99.17). Genes: queA (LZ11_02274, A0A5S5AIC1)
  7-aminomethyl-7-carbaguanosine(34) in tRNA + S-adenosyl-L-methionine = epoxyqueuosine(34) in tRNA + adenine + L-methionine + 2 H(+) [RHEA:32155]
